GDP-L-fucose biosynthesis via de novo pathway in Paenibacillus kribbensis

Class: Nucleotide-sugar biosynthesis. Proteins placed by automatic annotation (unreviewed entries).

Sub-pathway: GDP-L-fucose from GDP-alpha-D-mannose
Step 2 of 2: GDP-L-fucose synthase (EC 1.1.1.271). Genes: fcl (B4V02_19200, A0A222WR68)
  GDP-beta-L-fucose + NADP(+) = GDP-4-dehydro-alpha-D-rhamnose + NADPH + H(+) [RHEA:18885]
